Toll and Imd signaling pathway - Seriola dumerili (greater amberjack)
KEGG pathway sdu04624
Organism: Seriola dumerili (greater amberjack) (Eukaryotes > Animals > Fishes > other Teleostei)
The steps and any description are KEGG's general ones. This genome's genes are matched to them by orthology.
Class: Organismal Systems > Immune system

[Interactions and regulation (reference wiring, genes placed by orthology)]
irak4 binds myd88 and irak1.
irak1 activates nfkbiab/111238330 [NFKBIA] by phosphorylation.
nfkbiab/111238330 [NFKBIA] binds rel.
fbxw11 activates nfkbiab/111238330 [NFKBIA] by ubiquitination.
duox activates Hydrogen peroxide.
mapk14a group (mapk14a, mapk14b, mapk11, mapk13, mapk12a, zgc:171775, 111224692 [P38]) activates atf2 by phosphorylation.
ube2d2 group (ube2d2, ube2d4, ube2d1b, 111226043 [UBE2D], 111233506 [UBE2D], 111235184 [UBE2D]) binds ube2v2/ube2v1/111221654 [UBE2V] and birc2.
ube2v2/ube2v1/111221654 [UBE2V] binds ube2nb/ube2na.
birc2 binds ube2nb/ube2na.
birc2 binds casp10/casp8 (ubiquitination).
casp10/casp8 binds fadd.
map3k7/111226008 [MAP3K7] activates map2k7 by phosphorylation.
map3k7/111226008 [MAP3K7] binds tab2.
map2k7 activates mapk8b group (mapk8b, mapk9, mapk10, mapk8a) by phosphorylation.
ikbkb activates nfkb1 by phosphorylation.
faf1 inhibits nfkb1.

[Genes]
pglyrp6 (111223699): N-acetylmuramoyl-L-alanine amidase-like [K01446]
fadd (111218782): FAS-associated death domain protein [K02373]
nfkb1 (111233505): LOW QUALITY PROTEIN: nuclear factor NF-kappa-B p105 subunit [K02580]
fbxw11 (111239443): F-box and WD-40 domain protein 1/11 [K03362]
casp10 (111218362): caspase-8-like [K04398; EC 3.4.22.61]
casp8 (111229030): caspase-8 isoform X1 [K04398; EC 3.4.22.61]
tab2 (111216386): TGF-beta-activated kinase 1 and MAP3K7-binding protein 2 isoform X1 [K04404]
111226008: mitogen-activated protein kinase kinase kinase 7-like [K04427; EC 2.7.11.25]
map3k7 (111238781): mitogen-activated protein kinase kinase kinase 7 isoform X1 [K04427; EC 2.7.11.25]
map3k4 (111234458): mitogen-activated protein kinase kinase kinase 4 [K04428; EC 2.7.11.25]
map2k7 (111236339): dual specificity mitogen-activated protein kinase kinase 7 isoform X1 [K04431; EC 2.7.12.2]
mapk8b (111219534): mitogen-activated protein kinase 8-like [K04440; EC 2.7.11.24]
mapk9 (111226417): mitogen-activated protein kinase 9-like [K04440; EC 2.7.11.24]
mapk10 (111234720): mitogen-activated protein kinase 10 isoform X1 [K04440; EC 2.7.11.24]
mapk8a (111235092): mitogen-activated protein kinase 8-like isoform X1 [K04440; EC 2.7.11.24]
mapk14a (111218919): mitogen-activated protein kinase 14A isoform X1 [K04441; EC 2.7.11.24]
zgc:171775 (111221298): mitogen-activated protein kinase 14A-like [K04441; EC 2.7.11.24]
mapk14b (111221706): mitogen-activated protein kinase 14A isoform X1 [K04441; EC 2.7.11.24]
111224692: mitogen-activated protein kinase 12-like [K04441; EC 2.7.11.24]
mapk11 (111225013): mitogen-activated protein kinase 11-like [K04441; EC 2.7.11.24]
mapk13 (111227590): mitogen-activated protein kinase 13-like [K04441; EC 2.7.11.24]
mapk12a (111228380): mitogen-activated protein kinase 12-like [K04441; EC 2.7.11.24]
jun (111228982): transcription factor AP-1 [K04448]
jun (111231968): transcription factor AP-1-like isoform X1 [K04448]
atf2 (111218870): cyclic AMP-dependent transcription factor ATF-2 [K04450]
myd88 (111220968): myeloid differentiation primary response protein MyD88-like [K04729]
irak1 (111235426): interleukin-1 receptor-associated kinase 1 isoform X1 [K04730; EC 2.7.11.1]
irak4 (111229598): interleukin-1 receptor-associated kinase 4 [K04733; EC 2.7.11.1]
nfkbiab (111225264): NF-kappa-B inhibitor alpha [K04734]
111238330: NF-kappa-B inhibitor alpha-like [K04734]
111226043: ubiquitin-conjugating enzyme E2 D2-like [K06689; EC 2.3.2.23]
ube2d2 (111226570): ubiquitin-conjugating enzyme E2 D2 [K06689; EC 2.3.2.23]
ube2d4 (111227001): ubiquitin-conjugating enzyme E2 D4 [K06689; EC 2.3.2.23]
111233506: ubiquitin-conjugating enzyme E2 2-like [K06689; EC 2.3.2.23]
111235184: ubiquitin-conjugating enzyme E2 D4-like [K06689; EC 2.3.2.23]
ube2d1b (111237077): ubiquitin-conjugating enzyme E2 D4-like isoform X1 [K06689; EC 2.3.2.23]
ikbkb (111236497): inhibitor of nuclear factor kappa-B kinase subunit beta [K07209; EC 2.7.11.10]
rel (111220726): proto-oncogene c-Rel [K09254]
ank2b (111223597): ankyrin-2 [K09255]
ank2a (111231472): LOW QUALITY PROTEIN: ankyrin-2-like [K09255]
ube2nb (111224648): ubiquitin-conjugating enzyme E2 N-like [K10580; EC 2.3.2.23]
ube2na (111228415): ubiquitin-conjugating enzyme E2 N [K10580; EC 2.3.2.23]
111221654: ubiquitin-conjugating enzyme E2 variant 1-like [K10704]
ube2v2 (111231231): ubiquitin-conjugating enzyme E2 variant 2 [K10704]
ube2v1 (111235132): ubiquitin-conjugating enzyme E2 variant 1-like [K10704]
duox (111229749): dual oxidase 1 [K13411; EC 1.6.3.1, 1.11.1.-]
birc2 (111234415): inhibitor of apoptosis protein-like [K16060]
faf1 (111230675): FAS-associated factor 1 [K20703]
